Organism: Sphingobacterium siyangense. Proteins placed by automatic annotation (unreviewed entries).

Sub-pathway: 4-methyl-5-(2-phosphoethyl)-thiazole from 5-(2-hydroxyethyl)-4-methylthiazole
Step 1 of 1: hydroxyethylthiazole kinase (EC 2.7.1.50). Genes: thiM (BCY89_01580, A0A420GAM2)
  5-(2-hydroxyethyl)-4-methylthiazole + ATP = 4-methyl-5-(2-phosphooxyethyl)-thiazole + ADP + H(+) [RHEA:24212]

Sub-pathway: thiamine phosphate from 4-amino-2-methyl-5-diphosphomethylpyrimidine and 4-methyl-5-(2-phosphoethyl)-thiazole
Step 1 of 1: thiamine phosphate synthase (EC 2.5.1.3). Genes: thiE (BCY89_03300, A0A420GBI8)
  2-[(2R,5Z)-2-carboxy-4-methylthiazol-5(2H)-ylidene]ethyl phosphate + 4-amino-2-methyl-5-(diphosphooxymethyl)pyrimidine + 2 H(+) = thiamine phosphate + CO2 + diphosphate [RHEA:47844]
  4-methyl-5-(2-phosphooxyethyl)-thiazole + 4-amino-2-methyl-5-(diphosphooxymethyl)pyrimidine + H(+) = thiamine phosphate + diphosphate [RHEA:22328]
  2-(2-carboxy-4-methylthiazol-5-yl)ethyl phosphate + 4-amino-2-methyl-5-(diphosphooxymethyl)pyrimidine + 2 H(+) = thiamine phosphate + CO2 + diphosphate [RHEA:47848]
Step 1 of 1: thiamine phosphate synthase (EC 2.5.1.3). Genes: thiE (BCY89_01575, A0A420GAI2)
  2-(2-carboxy-4-methylthiazol-5-yl)ethyl phosphate + 4-amino-2-methyl-5-(diphosphooxymethyl)pyrimidine + 2 H(+) = thiamine phosphate + CO2 + diphosphate [RHEA:47848]
  4-methyl-5-(2-phosphooxyethyl)-thiazole + 4-amino-2-methyl-5-(diphosphooxymethyl)pyrimidine + H(+) = thiamine phosphate + diphosphate [RHEA:22328]
  2-[(2R,5Z)-2-carboxy-4-methylthiazol-5(2H)-ylidene]ethyl phosphate + 4-amino-2-methyl-5-(diphosphooxymethyl)pyrimidine + 2 H(+) = thiamine phosphate + CO2 + diphosphate [RHEA:47844]

Sub-pathway: thiamine diphosphate from thiamine phosphate
Step 1 of 1: thiamine-phosphate kinase (EC 2.7.4.16). Genes: thiL (BCY89_14190, A0A420FH87)
  thiamine phosphate + ATP = thiamine diphosphate + ADP [RHEA:15913]

Not placed at a step:
Member: phosphomethylpyrimidine synthase (EC 4.1.99.17). Genes: thiC (BCY89_03310, A0A420GBF5)
  5-amino-1-(5-phospho-beta-D-ribosyl)imidazole + S-adenosyl-L-methionine = 4-amino-2-methyl-5-(phosphooxymethyl)pyrimidine + CO + 5'-deoxyadenosine + formate + L-methionine + 3 H(+) [RHEA:24840]
Member: thiazole synthase (EC 2.8.1.10). Genes: thiG (BCY89_03295, A0A420GBG0)
  [ThiS sulfur-carrier protein]-C-terminal-Gly-aminoethanethioate + 2-iminoacetate + 1-deoxy-D-xylulose 5-phosphate = [ThiS sulfur-carrier protein]-C-terminal Gly-Gly + 2-[(2R,5Z)-2-carboxy-4-methylthiazol-5(2H)-ylidene]ethyl phosphate + 2 H2O + H(+) [RHEA:26297]
Member: aminopyrimidine aminohydrolase (EC 3.5.99.2). Genes: BCY89_01565 (A0A420GAJ4)
  4-amino-5-aminomethyl-2-methylpyrimidine + H2O = 4-amino-5-hydroxymethyl-2-methylpyrimidine + NH4(+) [RHEA:31799]
  thiamine + H2O = 5-(2-hydroxyethyl)-4-methylthiazole + 4-amino-5-hydroxymethyl-2-methylpyrimidine + H(+) [RHEA:17509]

Pathway: thiamine diphosphate biosynthesis (cofactor biosynthesis) in Sphingobacterium siyangense.
